# Lipid metabolism > lipid trafficking > endoplasmic reticulum-plasma membrane lipid transfer > lipid transfer protein (ORP3a)

Organism: Erigeron canadensis
Source: MapMan bin assignment (PLAZA 5.0)

Genes assigned to this bin (2):
- ECA240G2865
- ECA236G1393

Identifier: 5.8.1.1
Parent bin: Lipid metabolism > lipid trafficking > endoplasmic reticulum-plasma membrane lipid transfer
